PpGpp biosynthesis in Veillonella seminalis ACS-216-V-Col6b

Class: Purine metabolism. Proteins placed by automatic annotation (unreviewed entries).

Sub-pathway: ppGpp from GTP
Step 1 of 2: GTP diphosphokinase (EC 2.7.6.5). Genes: HMPREF9282_00220 (K9DKV6)
  GTP + ATP = guanosine 3'-diphosphate 5'-triphosphate + AMP [RHEA:22088]
